Sorghum bicolor: enzymatic reactions outside pathways, EC 3.2 (part 1 of 2)

Source: SorghumCyc

Reactions (part 1 of 2):
- a damaged DNA (purine or pyrimidine) <=> an AP(apurinic or apyrimidinic) site created by glycosylic bond cleavage" (EC 3.2.2.23; RXN0-2602)
   enzyme: formamidopyrimidine-DNA glycosylase, putative, expressed, encoded by Sb10g025220.1 (SB10G025220.1), Sb07g010660.1 (SB07G010660.1), Sb07g010660.2 (SB07G010660.2)
- S-adenosyl-L-homocysteine + H2O <=> S-ribosyl-L-homocysteine + adenine (EC 3.2.2.9; ADENOSYLHOMOCYSTEINE-NUCLEOSIDASE-RXN)
   enzyme: response to deep water, encoded by Sb07g026190.1 (SB07G026190.1)
- Formamidopyrimidine-DNA glycosylase (EC 3.2.2.23; 3.2.2.23-RXN)
   enzyme: formamidopyrimidine-DNA glycosylase, putative, expressed, encoded by Sb10g025220.1 (SB10G025220.1), Sb07g010660.1 (SB07G010660.1), Sb07g010660.2 (SB07G010660.2)
- rRNA N-glycosylase (EC 3.2.2.22; 3.2.2.22-RXN)
   enzyme: negative regulation of translation, encoded by Sb01g039160.1 (SB01G039160.1), Sb03g043000.1 (SB03G043000.1), Sb02g005193.1 (SB02G005193.1), Sb02g007220.1 (SB02G007220.1), Sb05g024110.1 (SB05G024110.1)
   enzyme: expressed protein, encoded by Sb03g007955.1 (SB03G007955.1), Sb03g010080.1 (SB03G010080.1), Sb03g013380.1 (SB03G013380.1), Sb03g022860.1 (SB03G022860.1), Sb03g025450.1 (SB03G025450.1), Sb03g026995.1 (SB03G026995.1), Sb03g033175.1 (SB03G033175.1), Sb03g033836.1 (SB03G033836.1), Sb03g038790.1 (SB03G038790.1), Sb03g042140.1 (SB03G042140.1), Sb03g045560.1 (SB03G045560.1), Sb02g001280.1 (SB02G001280.1), Sb02g005820.1 (SB02G005820.1), Sb02g009820.1 (SB02G009820.1), Sb02g010580.1 (SB02G010580.1), Sb02g020763.1 (SB02G020763.1), Sb02g022110.1 (SB02G022110.1), Sb01g045440.1 (SB01G045440.1), Sb02g043100.1 (SB02G043100.1), Sb01g005155.1 (SB01G005155.1), Sb01g011660.1 (SB01G011660.1), Sb01g017930.1 (SB01G017930.1), Sb01g017975.1 (SB01G017975.1), Sb01g017990.1 (SB01G017990.1), Sb01g019350.1 (SB01G019350.1), Sb01g021900.1 (SB01G021900.1), Sb0075s002010.1 (SB0075S002010.1), Sb0073s002010.1 (SB0073S002010.1), Sb1432s002010.1 (SB1432S002010.1), Sb0013s002010.1 (SB0013S002010.1), Sb0010s002020.1 (SB0010S002020.1), Sb10g001140.1 (SB10G001140.1), Sb10g001570.1 (SB10G001570.1), Sb10g003865.1 (SB10G003865.1), Sb10g008425.1 (SB10G008425.1), Sb10g009190.1 (SB10G009190.1), Sb10g021355.1 (SB10G021355.1), Sb10g022660.1 (SB10G022660.1), Sb10g025685.1 (SB10G025685.1), Sb10g029505.1 (SB10G029505.1), Sb09g003183.1 (SB09G003183.1), Sb09g003370.1 (SB09G003370.1), Sb09g003565.1 (SB09G003565.1), Sb01g027418.1 (SB01G027418.1), Sb01g027645.1 (SB01G027645.1), Sb09g008050.1 (SB09G008050.1), Sb09g029630.1 (SB09G029630.1), Sb01g029240.1 (SB01G029240.1), Sb08g001360.1 (SB08G001360.1), Sb08g004060.1 (SB08G004060.1), Sb08g004350.1 (SB08G004350.1), Sb08g007600.1 (SB08G007600.1), Sb08g007645.1 (SB08G007645.1), Sb08g018250.1 (SB08G018250.1), Sb08g019200.1 (SB08G019200.1), Sb07g004840.1 (SB07G004840.1), Sb07g005090.1 (SB07G005090.1), Sb07g006990.1 (SB07G006990.1), Sb07g019890.1 (SB07G019890.1), Sb07g023680.1 (SB07G023680.1), Sb07g023690.1 (SB07G023690.1), Sb06g001735.1 (SB06G001735.1), Sb06g013810.1 (SB06G013810.1), Sb06g022095.1 (SB06G022095.1), Sb06g028045.1 (SB06G028045.1), Sb06g032040.1 (SB06G032040.1), Sb06g034220.1 (SB06G034220.1), Sb05g001130.1 (SB05G001130.1), Sb05g004045.1 (SB05G004045.1), Sb05g006996.1 (SB05G006996.1), Sb05g009390.1 (SB05G009390.1), Sb05g016790.1 (SB05G016790.1), Sb05g019905.1 (SB05G019905.1), Sb05g020750.1 (SB05G020750.1), Sb05g021010.1 (SB05G021010.1), Sb05g022220.1 (SB05G022220.1), Sb01g035910.1 (SB01G035910.1), Sb04g003730.1 (SB04G003730.1), Sb04g003850.1 (SB04G003850.1), Sb01g036183.1 (SB01G036183.1), Sb04g004733.1 (SB04G004733.1), Sb04g004760.1 (SB04G004760.1), Sb04g005750.1 (SB04G005750.1), Sb04g005755.1 (SB04G005755.1), Sb04g019740.1 (SB04G019740.1), Sb04g022153.1 (SB04G022153.1), Sb04g022765.1 (SB04G022765.1), Sb04g027440.1 (SB04G027440.1), Sb03g002290.1 (SB03G002290.1)
   enzyme: protein synthesis inhibitor I, putative, expressed, encoded by Sb02g038250.1 (SB02G038250.1), Sb01g004070.1 (SB01G004070.1)
   enzyme: ribosome inactivating protein, expressed, encoded by Sb06g000760.1 (SB06G000760.1)
   enzyme: ribosome inactivating protein, encoded by Sb06g015380.1 (SB06G015380.1)
- DNA-3-methyladenine glycosylase II (EC 3.2.2.21; 3.2.2.21-RXN)
   enzyme: DNA-3-methyladenine glycosylase, putative, expressed, encoded by Sb04g034700.1 (SB04G034700.1)
- DNA-3-methyladenine glycosylase I (EC 3.2.2.20; 3.2.2.20-RXN)
   enzyme: GMP synthase, putative, expressed, encoded by Sb03g037150.1 (SB03G037150.1), Sb01g043900.1 (SB01G043900.1), Sb02g024850.1 (SB02G024850.1), Sb10g025650.1 (SB10G025650.1), Sb07g028890.1 (SB07G028890.1), Sb06g021680.1 (SB06G021680.1)
- a 1,4-α-D-glucan + H2O <=> maltohexaose (EC 3.2.1.1; RXN0-5181)
   enzyme: alpha-amylase isozyme 3D precursor, putative, expressed, encoded by Sb03g032830.1 (SB03G032830.1), Sb02g023250.1 (SB02G023250.1), Sb02g023790.1 (SB02G023790.1), Sb02g026610.1 (SB02G026610.1), Sb02g026620.1 (SB02G026620.1), Sb07g023010.1 (SB07G023010.1), Sb07g023020.1 (SB07G023020.1), Sb07g023020.2 (SB07G023020.2), Sb06g015110.1 (SB06G015110.1), Sb04g034140.1 (SB04G034140.1), Sb04g034150.1 (SB04G034150.1)
   enzyme: alpha-amylase activity, encoded by Sb02g026625.1 (SB02G026625.1)
   enzyme: alpha-amylase, encoded by Sb09g019480.1 (SB09G019480.1), Sb07g027200.1 (SB07G027200.1), Sb06g001540.1 (SB06G001540.1), Sb03g027310.1 (SB03G027310.1), Sb02g027280.3 (SB02G027280.3), Sb02g027280.2 (SB02G027280.2), Sb02g027280.1 (SB02G027280.1)
- a 1,4-α-D-glucan + H2O <=> a 1,4-α-D-glucan + α-D-glucose (EC 3.2.1.20; MALTODEXGLUCOSID-RXN)
   enzyme: alpha-D-xylosidase, putative, expressed, encoded by Sb03g007230.1 (SB03G007230.1), Sb10g027110.1 (SB10G027110.1)
   enzyme: alpha-glucosidase, encoded by Sb03g044090.1 (SB03G044090.1)
- a cerebroside + H2O <=> a ceramide + β-D-galactose (EC 3.2.1.46; GALACTOSYLCERAMIDASE-RXN)
   enzyme: alcohol dehydrogenase 3, putative, expressed, encoded by Sb01g044580.1 (SB01G044580.1), Sb01g044590.1 (SB01G044590.1), Sb02g039600.1 (SB02G039600.1), Sb02g039600.2 (SB02G039600.2), Sb02g039600.3 (SB02G039600.3), Sb02g039610.1 (SB02G039610.1), Sb02g039610.2 (SB02G039610.2), Sb02g039610.3 (SB02G039610.3)
   enzyme: alcohol dehydrogenase class 3, putative, expressed, encoded by Sb01g008730.1 (SB01G008730.1), Sb01g008730.2 (SB01G008730.2), Sb01g008730.3 (SB01G008730.3), Sb01g025570.1 (SB01G025570.1), Sb01g025580.1 (SB01G025580.1), Sb05g009350.1 (SB05G009350.1), Sb05g009360.1 (SB05G009360.1), Sb04g027090.1 (SB04G027090.1), Sb04g037050.1 (SB04G037050.1)
- H2O + melibiose <=> β-D-glucose + β-D-galactose (EC 3.2.1.22; ALPHAGALACTOSID-RXN)
   enzyme: secretory pathway, encoded by Sb02g010650.1 (SB02G010650.1), Sb02g018580.1 (SB02G018580.1), Sb02g018590.1 (SB02G018590.1), Sb02g018600.1 (SB02G018600.1), Sb02g042960.1 (SB02G042960.1), Sb01g018400.1 (SB01G018400.1), Sb01g018410.1 (SB01G018410.1)
   enzyme: alpha-galactosidase, encoded by Sb08g005320.1 (SB08G005320.1)
- H2O + α-L-fucoside <=> L-fucose + an alcohol (EC 3.2.1.51; ALPHA-L-FUCOSIDASE-RXN)
   enzyme: alpha-L-fucosidase 1 precursor, putative, expressed, encoded by Sb02g030220.1 (SB02G030220.1), Sb06g025200.1 (SB06G025200.1)
- a 1,4-α-D-glucan + H2O <=> maltopentaose (EC 3.2.1.1; ALPHA-AMYL-RXN)
   enzyme: alpha-amylase isozyme 3D precursor, putative, expressed, encoded by Sb03g032830.1 (SB03G032830.1), Sb02g023250.1 (SB02G023250.1), Sb02g023790.1 (SB02G023790.1), Sb02g026610.1 (SB02G026610.1), Sb02g026620.1 (SB02G026620.1), Sb07g023010.1 (SB07G023010.1), Sb07g023020.1 (SB07G023020.1), Sb07g023020.2 (SB07G023020.2), Sb06g015110.1 (SB06G015110.1), Sb04g034140.1 (SB04G034140.1), Sb04g034150.1 (SB04G034150.1)
   enzyme: alpha-amylase activity, encoded by Sb02g026625.1 (SB02G026625.1)
   enzyme: alpha-amylase, encoded by Sb09g019480.1 (SB09G019480.1), Sb07g027200.1 (SB07G027200.1), Sb06g001540.1 (SB06G001540.1), Sb03g027310.1 (SB03G027310.1), Sb02g027280.3 (SB02G027280.3), Sb02g027280.2 (SB02G027280.2), Sb02g027280.1 (SB02G027280.1)
- Fructan β-fructosidase (EC 3.2.1.80; 3.2.1.80-RXN)
   enzyme: beta-fructofuranosidase, insoluble isoenzyme 1 precursor, putative, expressed, encoded by Sb03g047060.1 (SB03G047060.1), Sb01g008910.1 (SB01G008910.1), Sb0067s002010.1 (SB0067S002010.1), Sb0067s002110.1 (SB0067S002110.1), Sb0067s002130.1 (SB0067S002130.1), Sb0067s002240.1 (SB0067S002240.1), Sb06g023760.1 (SB06G023760.1), Sb06g031910.1 (SB06G031910.1), Sb06g031920.1 (SB06G031920.1), Sb06g031930.1 (SB06G031930.1), Sb04g000620.1 (SB04G000620.1), Sb04g021810.1 (SB04G021810.1), Sb04g021810.2 (SB04G021810.2), Sb04g021810.3 (SB04G021810.3)
- Endo-1,4-β-xylanase (EC 3.2.1.8; 3.2.1.8-RXN)
   enzyme: endo-1,4-beta-xylanase, putative, encoded by Sb04g020543.1 (SB04G020543.1), Sb03g006980.1 (SB03G006980.1), Sb03g006950.1 (SB03G006950.1), Sb02g010990.1 (SB02G010990.1), Sb01g012210.1 (SB01G012210.1)
- Licheninase (EC 3.2.1.73; 3.2.1.73-RXN)
   enzyme: expressed protein, encoded by Sb01g041160.1 (SB01G041160.1), Sb03g034100.1 (SB03G034100.1), Sb03g037270.1 (SB03G037270.1), Sb01g041880.1 (SB01G041880.1), Sb03g040630.1 (SB03G040630.1), Sb03g042890.1 (SB03G042890.1), Sb01g042560.1 (SB01G042560.1), Sb03g045450.1 (SB03G045450.1), Sb03g045460.1 (SB03G045460.1), Sb03g045480.1 (SB03G045480.1), Sb03g045490.1 (SB03G045490.1), Sb03g045510.1 (SB03G045510.1), Sb03g045520.1 (SB03G045520.1), Sb03g045630.1 (SB03G045630.1), Sb02g007050.1 (SB02G007050.1), Sb02g029080.1 (SB02G029080.1), Sb02g030930.1 (SB02G030930.1), Sb02g035460.1 (SB02G035460.1), Sb02g035460.2 (SB02G035460.2), Sb02g035460.3 (SB02G035460.3), Sb02g035460.4 (SB02G035460.4), Sb02g035480.1 (SB02G035480.1), Sb02g035490.1 (SB02G035490.1), Sb02g035520.1 (SB02G035520.1), Sb02g037380.1 (SB02G037380.1), Sb01g001430.1 (SB01G001430.1), Sb01g009770.1 (SB01G009770.1), Sb01g012380.1 (SB01G012380.1), Sb01g013810.1 (SB01G013810.1), Sb10g002130.1 (SB10G002130.1), Sb01g025310.1 (SB01G025310.1), Sb10g020900.1 (SB10G020900.1), Sb10g023710.1 (SB10G023710.1), Sb09g018730.1 (SB09G018730.1), Sb09g018730.2 (SB09G018730.2), Sb09g018730.3 (SB09G018730.3), Sb09g018730.4 (SB09G018730.4), Sb09g018750.1 (SB09G018750.1), Sb09g021800.1 (SB09G021800.1), Sb09g024320.1 (SB09G024320.1), Sb09g025890.1 (SB09G025890.1), Sb08g019670.1 (SB08G019670.1), Sb07g026530.1 (SB07G026530.1), Sb07g026540.1 (SB07G026540.1), Sb06g015590.1 (SB06G015590.1), Sb06g033250.1 (SB06G033250.1), Sb05g027690.1 (SB05G027690.1), Sb04g006850.1 (SB04G006850.1), Sb04g021700.1 (SB04G021700.1), Sb04g034530.1 (SB04G034530.1)
- Glucan 1,3-β-glucosidase (EC 3.2.1.58; 3.2.1.58-RXN)
   enzyme: glucan 1,3-beta-glucosidase, encoded by Sb10g023710.1 (SB10G023710.1), Sb10g020900.1 (SB10G020900.1), Sb10g002130.1 (SB10G002130.1), Sb09g025890.1 (SB09G025890.1), Sb09g024320.1 (SB09G024320.1), Sb09g021800.1 (SB09G021800.1), Sb09g018750.1 (SB09G018750.1), Sb09g018730.4 (SB09G018730.4), Sb09g018730.3 (SB09G018730.3), Sb09g018730.2 (SB09G018730.2), Sb09g018730.1 (SB09G018730.1), Sb08g019670.1 (SB08G019670.1), Sb07g026540.1 (SB07G026540.1), Sb07g026530.1 (SB07G026530.1), Sb06g033250.1 (SB06G033250.1), Sb06g015590.1 (SB06G015590.1), Sb05g027690.1 (SB05G027690.1), Sb04g034530.1 (SB04G034530.1), Sb04g021700.1 (SB04G021700.1), Sb04g006850.1 (SB04G006850.1), Sb03g045630.1 (SB03G045630.1), Sb03g045520.1 (SB03G045520.1), Sb03g045510.1 (SB03G045510.1), Sb03g045490.1 (SB03G045490.1), Sb03g045480.1 (SB03G045480.1), Sb03g045460.1 (SB03G045460.1), Sb03g045450.1 (SB03G045450.1), Sb03g042890.1 (SB03G042890.1), Sb03g040630.1 (SB03G040630.1), Sb03g037270.1 (SB03G037270.1), Sb03g034100.1 (SB03G034100.1), Sb02g037380.1 (SB02G037380.1), Sb02g035520.1 (SB02G035520.1), Sb02g035490.1 (SB02G035490.1), Sb02g035480.1 (SB02G035480.1), Sb02g035460.4 (SB02G035460.4), Sb02g035460.3 (SB02G035460.3), Sb02g035460.2 (SB02G035460.2), Sb02g035460.1 (SB02G035460.1), Sb02g030930.1 (SB02G030930.1), Sb02g029080.1 (SB02G029080.1), Sb02g007050.1 (SB02G007050.1), Sb01g042560.1 (SB01G042560.1), Sb01g041880.1 (SB01G041880.1), Sb01g041160.1 (SB01G041160.1), Sb01g025310.1 (SB01G025310.1), Sb01g013810.1 (SB01G013810.1), Sb01g012380.1 (SB01G012380.1), Sb01g009770.1 (SB01G009770.1), Sb01g001430.1 (SB01G001430.1)
- α-L-arabinofuranosidase (EC 3.2.1.55; 3.2.1.55-RXN)
   enzyme: arabinoxylan arabinofuranohydrolase isoenzyme AXAH-I, putative, expressed, encoded by Sb02g043530.1 (SB02G043530.1), Sb08g001500.1 (SB08G001500.1), Sb08g001540.1 (SB08G001540.1), Sb05g001900.1 (SB05G001900.1), Sb05g001900.2 (SB05G001900.2), Sb05g007100.1 (SB05G007100.1), Sb01g036960.1 (SB01G036960.1)
   enzyme: expressed protein, encoded by Sb10g024070.1 (SB10G024070.1)
- β-N-acetylhexosaminidase (EC 3.2.1.52; 3.2.1.52-RXN)
   enzyme: beta-hexosaminidase precursor, putative, expressed, encoded by Sb01g042640.1 (SB01G042640.1), Sb02g037280.1 (SB02G037280.1), Sb09g001670.1 (SB09G001670.1), Sb09g020420.1 (SB09G020420.1), Sb09g020420.2 (SB09G020420.2)
- α-N-acetylglucosaminidase (EC 3.2.1.50; 3.2.1.50-RXN)
   enzyme: alpha-N-acetylglucosaminidase, encoded by Sb01g034960.1 (SB01G034960.1)
- Sucrose α-glucosidase (EC 3.2.1.48; 3.2.1.48-RXN)
   enzyme: sucrose alpha-glucosidase, encoded by Sb04g029450.1 (SB04G029450.1)
- α-dextrin endo-1,6-α-glucosidase (EC 3.2.1.41; 3.2.1.41-RXN)
   enzyme: limit dextrinase, putative, expressed, encoded by Sb06g001540.1 (SB06G001540.1)
- Cellulase (EC 3.2.1.4; 3.2.1.4-RXN)
   enzyme: family 9 endoglucanase At1g71380 precursor, putative, encoded by Sb03g012840.1 (SB03G012840.1), Sb02g024050.1 (SB02G024050.1), Sb02g030710.1 (SB02G030710.1), Sb02g030990.1 (SB02G030990.1), Sb10g008880.1 (SB10G008880.1), Sb10g009270.1 (SB10G009270.1), Sb10g030140.1 (SB10G030140.1), Sb09g002490.1 (SB09G002490.1), Sb09g006670.1 (SB09G006670.1), Sb07g001480.1 (SB07G001480.1), Sb07g019470.1 (SB07G019470.1), Sb07g020700.1 (SB07G020700.1), Sb06g017600.1 (SB06G017600.1), Sb06g032760.1 (SB06G032760.1), Sb04g001960.1 (SB04G001960.1), Sb04g003690.1 (SB04G003690.1), Sb04g028520.1 (SB04G028520.1), Sb04g028790.1 (SB04G028790.1), Sb04g034920.1 (SB04G034920.1), Sb03g001560.1 (SB03G001560.1)
   enzyme: cellulase, encoded by Sb10g023710.1 (SB10G023710.1), Sb10g020900.1 (SB10G020900.1), Sb10g002130.1 (SB10G002130.1), Sb09g025890.1 (SB09G025890.1), Sb09g024320.1 (SB09G024320.1), Sb09g021800.1 (SB09G021800.1), Sb09g018750.1 (SB09G018750.1), Sb09g018730.4 (SB09G018730.4), Sb09g018730.3 (SB09G018730.3), Sb09g018730.2 (SB09G018730.2), Sb09g018730.1 (SB09G018730.1), Sb08g019670.1 (SB08G019670.1), Sb07g026540.1 (SB07G026540.1), Sb07g026530.1 (SB07G026530.1), Sb06g033250.1 (SB06G033250.1), Sb06g015590.1 (SB06G015590.1), Sb05g027690.1 (SB05G027690.1), Sb04g034530.1 (SB04G034530.1), Sb04g021700.1 (SB04G021700.1), Sb04g006850.1 (SB04G006850.1), Sb03g045630.1 (SB03G045630.1), Sb03g045520.1 (SB03G045520.1), Sb03g045510.1 (SB03G045510.1), Sb03g045490.1 (SB03G045490.1), Sb03g045480.1 (SB03G045480.1), Sb03g045460.1 (SB03G045460.1), Sb03g045450.1 (SB03G045450.1), Sb03g042890.1 (SB03G042890.1), Sb03g040630.1 (SB03G040630.1), Sb03g037270.1 (SB03G037270.1), Sb03g034100.1 (SB03G034100.1), Sb02g037380.1 (SB02G037380.1), Sb02g035520.1 (SB02G035520.1), Sb02g035490.1 (SB02G035490.1), Sb02g035480.1 (SB02G035480.1), Sb02g035460.4 (SB02G035460.4), Sb02g035460.3 (SB02G035460.3), Sb02g035460.2 (SB02G035460.2), Sb02g035460.1 (SB02G035460.1), Sb02g030930.1 (SB02G030930.1), Sb02g029080.1 (SB02G029080.1), Sb02g007050.1 (SB02G007050.1), Sb01g042560.1 (SB01G042560.1), Sb01g041880.1 (SB01G041880.1), Sb01g041160.1 (SB01G041160.1), Sb01g025310.1 (SB01G025310.1), Sb01g013810.1 (SB01G013810.1), Sb01g012380.1 (SB01G012380.1), Sb01g009770.1 (SB01G009770.1), Sb01g001430.1 (SB01G001430.1)
   enzyme: cellulase containing protein, expressed, encoded by Sb10g008480.1 (SB10G008480.1), Sb10g007500.1 (SB10G007500.1), Sb09g008170.1 (SB09G008170.1), Sb01g024390.1 (SB01G024390.1)
   enzyme: endo-1,4-beta-glucanase, putative, expressed, encoded by Sb01g008860.1 (SB01G008860.1), Sb1068s002010.1 (SB1068S002010.1), Sb06g021440.1 (SB06G021440.1), Sb01g036480.1 (SB01G036480.1)
